Selenocompound metabolism - Methanohalophilus portucalensis
KEGG pathway mpot00450
Organism: Methanohalophilus portucalensis (Prokaryotes > Archaea > Methanobacteriota > Methanohalophilus)
The steps and any description are KEGG's general ones. This genome's genes are matched to them by orthology.
Class: Metabolism > Metabolism of other amino acids

Reactions:
  L-Selenocysteine => L-Alanine + Hydrogen selenide. L-Selenocysteine + Reduced acceptor <=> Hydrogen selenide + L-Alanine + Acceptor (R03599, EC 4.4.1.16). Catalysed by cysteine desulfurase / selenocysteine lyase: BKM01_06195.
  Selenate => Adenylyl selenate. ATP + Selenate <=> Diphosphate + Adenylyl selenate (R04929, EC 2.7.7.4). Catalysed by sulfate adenylyltransferase subunit 1: BKM01_05355; sulfate adenylyltransferase subunit 2: BKM01_05360.
  Selenohomocysteine => L-Selenomethionine. Selenohomocysteine + 5-Methyltetrahydropteroyltri-L-glutamate <=> L-Selenomethionine + Tetrahydropteroyltri-L-glutamate (R09365, EC 2.1.1.13, 2.1.1.14). Catalysed by 5-methyltetrahydrofolate--homocysteine methyltransferase: BKM01_10550; 5-methyltetrahydropteroyltriglutamate--homocysteine methyltransferase: BKM01_10490.
  L-Selenomethionine => Selenomethionyl-tRNA(Met). ATP + L-Selenomethionine + tRNA(Met) <=> AMP + Diphosphate + Selenomethionyl-tRNA(Met) (R04773, EC 6.1.1.10). Catalysed by methionyl-tRNA synthetase: BKM01_05665.
  Selenite => Hydrogen selenide. Hydrogen selenide + 3 NADP+ + 3 H2O <=> Selenite + 3 NADPH + 5 H+ (R03596, EC 1.8.1.9). Catalysed by thioredoxin reductase (NADPH): BKM01_03795.
  Methylselenic acid => Methaneselenol. 2 NADPH + 2 H+ + Methylselenic acid <=> 2 NADP+ + 2 H2O + Methaneselenol (R09372, EC 1.8.1.9). Catalysed by thioredoxin reductase (NADPH): BKM01_03795.
